Target: FAM163A
Organism: Homo sapiens
Evidence: text mining, prediction, high-throughput screens or automatic expansion of pathway diagrams; not curated as such by hand
Identifier: Q96GL9
Protein name: Protein FAM163A

Text-mined or predicted regulation:
1. Transcription factors without a cited paper, each regulates transcription of FAM163A: CTCF, EGR1, FOS, FOXA1, HNF4A, MITF, STAT1, TFAP2C, ZNF263 [PAZAR, DoRothEA confidence D]